L-methionine biosynthesis via de novo pathway in Cellulosilyticum lentocellum DSM 5427

Class: Amino-acid biosynthesis. Proteins placed by automatic annotation (unreviewed entries).

Sub-pathway: L-homoserine from L-aspartate
Step 1 of 3: aspartate kinase (EC 2.7.2.4). Genes: Clole_1612 (F2JKT4), Clole_2153 (F2JR09)
  L-aspartate + ATP = 4-phospho-L-aspartate + ADP [RHEA:23776]
Step 3 of 3: homoserine dehydrogenase (EC 1.1.1.3). Genes: Clole_1610 (F2JKT2)
  L-homoserine + NADP(+) = L-aspartate 4-semialdehyde + NADPH + H(+) [RHEA:15761]

Sub-pathway: L-methionine from L-homocysteine (MetH route)
Step 1 of 1: methionine synthase (EC 2.1.1.13). Genes: Clole_3632 (F2JGX5), Clole_2700 (F2JJA7)
  (6S)-5-methyl-5,6,7,8-tetrahydrofolate + L-homocysteine = (6S)-5,6,7,8-tetrahydrofolate + L-methionine [RHEA:11172]

Sub-pathway: O-acetyl-L-homoserine from L-homoserine
Step 1 of 1: homoserine O-acetyltransferase (EC 2.3.1.31). Genes: metAA (Clole_2882, F2JLQ3)
  L-homoserine + acetyl-CoA = O-acetyl-L-homoserine + CoA [RHEA:13701]
